Pathway: Proteasome - Streptomyces violaceus
KEGG pathway sjn03050
Organism: Streptomyces violaceus (Prokaryotes > Bacteria > Actinomycetota > Streptomyces)
The steps and any description are KEGG's general ones. This genome's genes are matched to them by orthology.
Class: Genetic Information Processing > Folding, sorting and degradation

Genes
arc (RI060_34220): proteasome ATPase [K13527]
prcA (RI060_34240): proteasome subunit alpha [K03432; EC 3.4.25.1]
prcB (RI060_34235): proteasome subunit beta [K03433; EC 3.4.25.1]
prcB (RI060_02040): proteasome subunit beta [K03433; EC 3.4.25.1]
